Shoot gravitropism: development, growth, and architecture of shoot in response to gravity

Organism: Lolium perenne
Source: Plant Reactome R-LPR-9924422; GO: gravitropism (GO:0009630)

Inferred computationally, by protein orthology, from the curated rice pathway; names of forms and residue numbers follow that pathway's proteins.

Part of: Gravitropism under normal or artificial gravity environments
Sub-pathways:
- Gravity sensing and statolith sedimentation
- Strigolactone signaling
- Strigolactone-mediated axillary bud dormancy and suppression of tillering
- Shoot (tiller) formation and regulation of tiller angle
- Regulation of lemma joint development and leaf angle by cytokinin

Genes (sub-pathways included) (45): KYUSg_chr2.9120, KYUSg_chr3.10002, KYUSg_chr3.17597, KYUSg_chr3.19798, KYUSg_chr3.25805, KYUSg_chr3.30453, KYUSg_chr4.13121, KYUSg_chr4.26765, KYUSg_chr4.33828, KYUSg_chr4.36659, KYUSg_chr4.37581, KYUSg_chr4.42445, KYUSg_chr4.46507, KYUSg_chr4.47994, KYUSg_chr4.48922, KYUSg_chr4.50408, KYUSg_chr4.54947, KYUSg_chr5.32823, KYUSg_chr6.11747, KYUSg_chr6.23538, KYUSg_chr6.9733, KYUSg_chr7.15351, KYUSg_chr7.8201, LOC127297131, LOC127297134, LOC127297137, LOC127300178, LOC127300938, LOC127306520, LOC127309736, LOC127311229, LOC127311370, LOC127311642, LOC127311794, LOC127314733, LOC127316845, LOC127318782, LOC127335841, LOC127335853, LOC127335854, LOC127335855, LOC127344949, LOC127349336, LOC139829741, LOC139830257